N(7)-methylguanine-tRNA biosynthesis in Limosilactobacillus frumenti DSM 13145

Class: tRNA modification. Proteins placed by automatic annotation (unreviewed entries).

Member: tRNA (guanine(46)-N(7))-methyltransferase (EC 2.1.1.33). Genes: trmB (FD27_GL001178, A0A0R1PCV9)
  guanosine(46) in tRNA + S-adenosyl-L-methionine = N(7)-methylguanosine(46) in tRNA + S-adenosyl-L-homocysteine [RHEA:42708]
